FAD biosynthesis in Rhinolophus ferrumequinum

Class: Cofactor biosynthesis. Proteins placed by automatic annotation (unreviewed entries).

Sub-pathway: FAD from FMN
Step 1 of 1: FAD synthase (EC 2.7.7.2). Genes: FLAD1 (A0A671EP91)
  FMN + ATP + H(+) = FAD + diphosphate [RHEA:17237]
